Proline degradation in Candidatus Mancarchaeum acidiphilum Mia14

Genome GCF_002214165.1 (Other_Archaea); 1 of 2 orthologous groups present.

- AdhE, Succinate-semialdehyde dehydrogenase (COG1012; EC 1.2.1.16): Mia14_RS01460 (WP_088819789.1, 475 aa)
Not found in this genome: PutA (COG0506)
